A KEGG organism pathway
Organism: Acropora digitifera (stony coral) (Eukaryotes > Animals > other Eumetazoa > Cnidarians)
Derived from the reference map by orthology, which does not show that the pathway is active here.

[Reactions]
* nLc6Cer => (Gal)3 (Glc)1 (GlcNAc)3 (Cer)1. UDP-N-acetyl-D-glucosamine + nLc6Cer <=> UDP + G00077 (R06189, EC 2.4.1.150). Catalysed by N-acetyllactosaminide beta-1,6-N-acetylglucosaminyltransferase: 107329241.

Name of this pathway: Glycosphingolipid biosynthesis - lacto and neolacto series - Acropora digitifera (stony coral)
KEGG pathway adf00601
Class: Metabolism > Glycan biosynthesis and metabolism
